Clusters of the STRING functional association network
Organism: Campylobacter fetus subsp. fetus

O-Antigen nucleotide sugar biosynthesis, and Polysaccharide biosynthesis protein: tuaD, CZE51402.1, CZE51403.1, arnB_2, CZE51405.1, mnaA, CZE51409.1, kfoC, rfbA, rfbB, CZE51413.1, CZE51414.1
O-Antigen nucleotide sugar biosynthesis: tuaD, CZE51402.1, CZE51403.1, arnB_2, mnaA
Mixed, incl. Polyketide sugar unit biosynthesis, and Glycosyltransferase Family 4: CZE51409.1, kfoC, rfbA, rfbB, CZE51413.1, CZE51414.1
Mixed, incl. Acetyltransferase (GNAT) family, and Aminotransferase class-V: btrR_2, CZE51416.1, arnB_3, capD_2, wcaJ_2
Mixed, incl. Chromosome condensation, and Leucyltransferase activity: yijE, hup, CZE51396.1, CZE51398.1, CZE51399.1
Mixed, incl. Lipopolysaccharide biosynthesis, and Glycosyl transferases group 1: nadE, arnB_1, lpxK, ydhR, cutA, kdsB, bltD, CZE50121.1, lpxB, lpxA, fabZ, lpxC, kpsF, kdsA, lpxD, waaA, kdsC, CZE51346.1, htrB, CZE51351.1, mgtA, icaB_1, CZE51354.1, CZE51355.1, CZE51356.1, CZE51357.1, icaB_2, ltaS1, CZE51360.1, CZE51362.1
Lipopolysaccharide biosynthesis, and dephospho-CoA kinase activity: nadE, arnB_1, lpxK, ydhR, cutA, kdsB, bltD, CZE50121.1, lpxB, lpxA, fabZ, lpxC, kpsF, kdsA, lpxD, waaA, kdsC
Lipid A biosynthesis, and Lipopolysaccharide biosynthesis: lpxK, kdsB, lpxB, lpxA, fabZ, lpxC, kpsF, kdsA, lpxD, waaA, kdsC
Lipid A biosynthesis, and Lipopolysaccharide biosynthesis: lpxK, kdsB, lpxB, lpxD, waaA
Mixed, incl. dephospho-CoA kinase activity, and Acetyltransferase (GNAT) family: nadE, arnB_1, ydhR, cutA, bltD, CZE50121.1
Mixed, incl. Glycosyl transferases group 1, and Xylan degradation: htrB, CZE51351.1, mgtA, icaB_1, CZE51354.1, CZE51355.1, CZE51356.1, CZE51357.1, icaB_2, ltaS1, CZE51360.1, CZE51362.1
Mixed, incl. Glycosyl transferases group 1, and Xylan degradation: CZE51354.1, CZE51355.1, CZE51356.1, CZE51357.1, icaB_2, ltaS1
Mixed, incl. Thiamine metabolic process, and Quinone metabolic process: CZE49786.1, CZE49789.1, thiD_1, CZE49839.1, thiC, CZE49898.1, yceD, yceC, CZE49901.1, alx, CZE49903.1, thiM, ubiA, thiF_1, tenA, CZE50759.1, CZE50760.1, hypE_1, CZE50762.1, CZE50783.1, ubiD, CZE50892.1, purP, CZE50894.1, ynfM, CZE50896.1, CZE50897.1, CZE50898.1, CZE51079.1, CZE51148.1, CZE51149.1, copA_3, CZE51151.1, CZE51152.1, CZE51153.1, CZE51154.1, CZE51155.1, copA_4, thiE_1, thiH, thiG, thiF_2, thiS, yheS, dapD, fixN, CZE51167.1, pgpA, thiE_2, thiD_2, mqnC
Mixed, incl. Thiamine metabolic process, and TerD domain: thiD_1, thiC, CZE49898.1, yceD, yceC, CZE49901.1, alx, CZE49903.1, thiM, thiF_1, tenA, CZE50759.1, CZE50760.1, hypE_1, CZE50762.1, CZE50783.1, CZE51148.1, CZE51149.1, copA_3, CZE51151.1, CZE51152.1, CZE51153.1, CZE51154.1, CZE51155.1, copA_4, thiE_1, thiH, thiG, thiF_2, thiS, yheS, dapD, fixN, CZE51167.1, pgpA, thiE_2, thiD_2
Mixed, incl. Thiamine metabolic process, and Haloacid dehalogenase-like hydrolase: thiD_1, thiC, thiM, thiF_1, tenA, CZE50759.1, CZE50760.1, hypE_1, CZE50762.1, CZE51148.1, CZE51149.1, copA_3, CZE51151.1, CZE51152.1, CZE51153.1, CZE51154.1, CZE51155.1, copA_4, thiE_1, thiH, thiG, thiF_2, thiS, yheS, dapD, fixN, CZE51167.1, pgpA, thiE_2, thiD_2
Mixed, incl. Thiamine metabolic process, and Haloacid dehalogenase-like hydrolase: thiF_1, CZE51148.1, CZE51149.1, copA_3, CZE51151.1, CZE51152.1, CZE51153.1, CZE51154.1, CZE51155.1, copA_4, thiE_1, thiH, thiG, thiF_2, thiS, yheS, dapD, fixN, CZE51167.1, pgpA
Mixed, incl. Thiamine metabolic process, and Ubiquitin-like modifier activating enzyme activity: thiF_1, thiE_1, thiH, thiG, thiF_2, thiS, yheS, dapD, fixN, CZE51167.1, pgpA
Ubiquitin-like modifier activating enzyme activity, and Schiff base: thiF_1, thiE_1, thiH, thiG, thiF_2, thiS
Mixed, incl. Haloacid dehalogenase-like hydrolase, and Translation initiation factor activity: copA_3, CZE51151.1, CZE51152.1, CZE51153.1, CZE51154.1, CZE51155.1, copA_4
Thiamine diphosphate metabolic process: thiD_1, thiC, thiM, tenA, CZE50759.1, CZE50760.1, hypE_1, CZE50762.1, thiE_2, thiD_2
Hydroxymethylpyrimidine kinase activity, and Thiamine biosynthesis: thiD_1, thiM, tenA, thiE_2, thiD_2
Transcription, DNA-templated: rpoA, rpoD, nusG, nusA, rho_2, rpoZ
TerD domain, and Response to pH: yceD, yceC, CZE49901.1, alx, CZE49903.1
Quinone metabolic process, and Protein transport across the cell outer membrane: CZE49786.1, CZE49839.1, ubiA, ubiD, CZE50892.1, purP, CZE50894.1, ynfM, CZE50896.1, CZE50897.1, CZE50898.1, CZE51079.1, mqnC
Mixed, incl. Permease family, and Nucleoside salvage: CZE50892.1, purP, CZE50894.1, ynfM, CZE50896.1
Quinone metabolic process: CZE49786.1, CZE49839.1, ubiA, ubiD, CZE51079.1, mqnC
Mostly uncharacterized, incl. Phospholipid binding, and Cyclo-ligase activity: yqhD, sugE, thiL, CZE50889.1, CZE50890.1, CZE51128.1, yohD_1, CZE51130.1, rny, CZE51132.1, radA
Mixed, incl. Phospholipid binding, and Cyclo-ligase activity: CZE51128.1, yohD_1, CZE51130.1, rny, CZE51132.1
Mixed, incl. Secretion, and Type II protein secretion system complex: CZE49761.1, pilE_2, CZE49784.1, CZE49885.1, CZE50171.1, smf, CZE50173.1, CZE50174.1, CZE50175.1, CZE50177.1, CZE50178.1, CZE50179.1, ygaU, CZE50345.1, CZE50812.1, comEA_1, CZE51267.1, dcuA_2, CZE51510.1, CZE51511.1, pulD, CZE51513.1, CZE51515.1, epsE, epsF, ftsK, CZE51569.1, comEA_2
Mixed, incl. Secretion, and Type II protein secretion system complex: pilE_2, CZE49784.1, CZE50177.1, CZE50178.1, CZE50179.1, CZE50345.1, comEA_1, dcuA_2, CZE51510.1, CZE51511.1, pulD, CZE51513.1, CZE51515.1, epsE, epsF, comEA_2
Mixed, incl. Pilus assembly, and Carbon fixation pathways in prokaryotes: pilE_2, CZE49784.1, dcuA_2, CZE51510.1, CZE51511.1, pulD, CZE51513.1, CZE51515.1, epsE, epsF
Mixed, incl. Pilus assembly, and Deoxyribonucleoside monophosphate metabolic process: dcuA_2, pulD, CZE51513.1, epsE, epsF
Mixed, incl. Lysin motif, and tryptophan-tRNA ligase activity: CZE49761.1, CZE49885.1, CZE50175.1, ygaU, CZE50812.1, ftsK, CZE51569.1
Mixed, incl. Anaerobic respiration, and 4Fe-4S binding domain: CZE49791.1, CZE49792.1, dmsB_1, dmsA_1, CZE49849.1, psrA_1, CZE50067.1, clrB, CZE50230.1, dmsA_2, torC_1, dmsB_2, dmsA_3, nrfH, nrfA, psrA_2, dmsB_3, CZE50885.1, CZE50899.1, CZE50900.1, dmsA_4, fbcH, fdnI, fbcF, hcp, CZE51031.1, dorA, CZE51177.1, CZE51179.1, napB, yccM_2, napG, napA, yjjP, yjjB, torC_3, bisC, torC_4, hao1
Mixed, incl. Oxidoreductase activity, acting on other nitrogenous compounds as donors, and NapC/NirT cytochrome c family, N-terminal region: CZE49849.1, dmsA_2, torC_1, nrfH, nrfA, hcp, CZE51031.1, dorA, CZE51177.1, CZE51179.1, napB, yccM_2, napG, napA, torC_3, bisC, torC_4, hao1
Mixed, incl. Oxidoreductase activity, acting on other nitrogenous compounds as donors, and 4Fe-4S dicluster domain: CZE49849.1, dmsA_2, torC_1, CZE51177.1, CZE51179.1, napB, yccM_2, napG, napA, torC_3, bisC
Periplasm, and 4Fe-4S binding domain: CZE51179.1, napB, yccM_2, napG, napA
Multiheme cytochrome superfamily, and Calcium: nrfH, nrfA, hcp, torC_4, hao1
Sulfur metabolism, and Formate dehydrogenase (NAD+) activity: CZE49791.1, CZE49792.1, dmsB_1, dmsA_1, psrA_1, CZE50067.1, clrB, CZE50230.1, dmsB_2, dmsA_3, psrA_2, dmsB_3, CZE50885.1, CZE50899.1, CZE50900.1, dmsA_4, fbcH, fdnI, fbcF
Sulfur metabolism, and 4Fe-4S binding domain: CZE49791.1, CZE49792.1, dmsB_1, dmsA_1, psrA_1, CZE50067.1, clrB, CZE50230.1, dmsB_2, dmsA_3, psrA_2, dmsB_3, CZE50885.1
